Protein homeostasis > ubiquitin-proteasome system > N-degron pathways > Arg/N-degron pathway > N-terminal modification > cysteine oxidase (PCO)
Solanum lycopersicum, MapMan bin assignment (PLAZA 5.0)

Identifier: 19.2.1.2.1.1
Parent bin: Protein homeostasis > ubiquitin-proteasome system > N-degron pathways > Arg/N-degron pathway > N-terminal modification

Genes assigned to this bin (6):
- LOC101258715 (plant cysteine oxidase 2)
- LOC101267102 (plant cysteine oxidase 3)
- LOC101246155 (plant cysteine oxidase 4-like)
- LOC101264995 (plant cysteine oxidase 2)
- LOC101246476 (plant cysteine oxidase 4)
- LOC101247510 (plant cysteine oxidase 2)
